# Lipid metabolism > lipid degradation > fatty acid degradation > glyoxylate cycle > isocitrate lyase

Organism: Aquilegia oxysepala
Source: MapMan bin assignment (PLAZA 5.0)

Genes assigned to this bin (1):
- Aqoxy4G01979

Identifier: 5.7.3.6.3
Parent bin: Lipid metabolism > lipid degradation > fatty acid degradation > glyoxylate cycle
